Pyruvate fermentation to lactate in Actinomyces glycerinitolerans

Class: Fermentation. Proteins placed by automatic annotation (unreviewed entries).

Sub-pathway: (S)-lactate from pyruvate
Step 1 of 1: L-lactate dehydrogenase (EC 1.1.1.27). Genes: ldh (ACGLYG10_0292, A0A1M4RVU2)
  (S)-lactate + NAD(+) = pyruvate + NADH + H(+) [RHEA:23444]
